Organism: Halarchaeum nitratireducens. Proteins placed by automatic annotation (unreviewed entries).

Member: diphthine synthase (EC 2.1.1.98). Genes: dphB (GCM10009021_25090, A0A830GFD5)
  2-[(3S)-amino-3-carboxypropyl]-L-histidyl-[translation elongation factor 2] + 3 S-adenosyl-L-methionine = diphthine-[translation elongation factor 2] + 3 S-adenosyl-L-homocysteine + 3 H(+) [RHEA:36415]
Member: 2-(3-amino-3-carboxypropyl)histidine synthase (EC 2.5.1.108). Genes: GCM10009021_17180 (A0A830GAL8)
  L-histidyl-[translation elongation factor 2] + S-adenosyl-L-methionine = 2-[(3S)-amino-3-carboxypropyl]-L-histidyl-[translation elongation factor 2] + S-methyl-5'-thioadenosine + H(+) [RHEA:36783]

Pathway: peptidyl-diphthamide biosynthesis (protein modification) in Halarchaeum nitratireducens.
